Glyoxylate cycle in Microvirga makkahensis

Class: Carbohydrate metabolism. Proteins placed by automatic annotation (unreviewed entries).

Sub-pathway: (S)-malate from isocitrate
Step 2 of 2: malate synthase (EC 2.3.3.9). Genes: glcB (GR328_08840, A0A7X3MQV1)
  glyoxylate + acetyl-CoA + H2O = (S)-malate + CoA + H(+) [RHEA:18181]
